Taurine and hypotaurine metabolism - Rhizobium indicum
KEGG pathway rii00430
Organism: Rhizobium indicum (Prokaryotes > Bacteria > Alphaproteobacteria > Rhizobium)
Projected from a reference pathway through KEGG orthologs, so not all of it need apply to this organism.
Class: Metabolism > Metabolism of other amino acids

Reactions
* Acetyl phosphate <=> Acetate. ATP + Acetate <=> ADP + Acetyl phosphate (R00315, EC 2.7.2.1). Catalysed by acetate kinase: FFM53_017490.
* L-Glutamate => 2-Oxoglutarate. L-Glutamate + NAD+ + H2O <=> 2-Oxoglutarate + Ammonia + NADH + H+ (R00243, EC 1.4.1.2). Catalysed by glutamate dehydrogenase: FFM53_013435.
* Taurine => 5-L-Glutamyl-taurine. (5-L-Glutamyl)-peptide + Taurine <=> Peptide + 5-L-Glutamyl-taurine (R01687, EC 2.3.2.2). Catalysed by gamma-glutamyltranspeptidase / glutathione hydrolase: ggt (FFM53_016945), ggt (FFM53_024955).
* L-Alanine <=> Pyruvate. L-Alanine + NAD+ + H2O <=> Pyruvate + Ammonia + NADH + H+ (R00396, EC 1.4.1.1). Catalysed by alanine dehydrogenase: ald (FFM53_003370).
